GDP-L-fucose biosynthesis via de novo pathway in Fimbriiglobus ruber

Class: Nucleotide-sugar biosynthesis. Proteins placed by automatic annotation (unreviewed entries).

Sub-pathway: GDP-L-fucose from GDP-alpha-D-mannose
Step 2 of 2: GDP-L-fucose synthase (EC 1.1.1.271). Genes: fcl (FRUB_06378, A0A225DD16)
  GDP-beta-L-fucose + NADP(+) = GDP-4-dehydro-alpha-D-rhamnose + NADPH + H(+) [RHEA:18885]
